Molybdopterin biosynthesis in Lysobacter concretionis Ko07 = DSM 16239

Class: Cofactor biosynthesis. Proteins placed by automatic annotation (unreviewed entries).

Member: molybdopterin synthase (EC 2.8.1.12). Genes: N792_04075 (A0A0A0ET36)
  2 [molybdopterin-synthase sulfur-carrier protein]-C-terminal-Gly-aminoethanethioate + cyclic pyranopterin phosphate + H2O = molybdopterin + 2 [molybdopterin-synthase sulfur-carrier protein]-C-terminal Gly-Gly + 2 H(+) [RHEA:26333]
Member: molybdopterin molybdotransferase (EC 2.10.1.1). Genes: N792_04085 (A0A0A0EPF4)
  adenylyl-molybdopterin + molybdate = Mo-molybdopterin + AMP + H(+) [RHEA:35047]
Member: GTP 3',8-cyclase (EC 4.1.99.22). Genes: moaA (N792_04095, A0A0A0EMV8)
  GTP + AH2 + S-adenosyl-L-methionine = (8S)-3',8-cyclo-7,8-dihydroguanosine 5'-triphosphate + 5'-deoxyadenosine + L-methionine + A + H(+) [RHEA:49576]
Other members. Genes: N792_04090 (A0A0A0EQ13)
